One subsystem of EMBL GEMs Halioglobus pacificus RR3 57, a genome-scale metabolic model of Halioglobus pacificus RR3 57: 5 reactions and 3 genes.
The model file names no subsystems; reactions are grouped by the subsystem or pathway that their identifiers have in BiGG, VMH, KEGG or MetaCyc, so a group may be only a fragment of its pathway.

- H2O + 2-Methylprop-2-enoyl-CoA -> (S)-3-Hydroxyisobutyryl-CoA in the cytosol. 3-hydroxyacyl-CoA dehydratase (3-hydroxyisobutyryl-CoA) (mitochondria) (EC 4.2.1.17), no gene assigned.
- H2O + Trans-2-Methylbut-2-enoyl-CoA <-> (S)-3-Hydroxy-2-methylbutyryl-CoA in the cytosol. 2 Methylprop 2 enoyl CoA  2 Methylbut 2 enoyl CoA (EC 4.2.1.17), encoded by WP_076000595.1.
- NAD+ + (S)-3-Hydroxy-2-methylbutyryl-CoA <-> H+ + NADH + 2-Methyl-3-acetoacetyl-CoA in the cytosol. 3 hydroxyacyl CoA dehydrogenase  2 Methylacetoacetyl CoA (EC 1.1.1.35), no gene assigned.
- CoA + 2-Methyl-3-acetoacetyl-CoA -> Acetyl-CoA + Propanoyl-CoA in the cytosol. 2-Methylacetyl-CoA thiolase (EC 2.3.1.9), encoded by WP_076000268.1 or WP_076000359.1.
- (S)-3-Methyl-2-oxopentanoate + CoA + NAD+ -> CO2 + NADH + 2-Methylbutanoyl-CoA in the cytosol. 2-oxoisovalerate dehydrogenase (acylating; 3-methyl-2-oxopentanoate) (EC 1.2.1.25), no gene assigned.

Genes: WP_076000595.1, WP_076000268.1, WP_076000359.1

Subsystem: Valine, leucine and isoleucine degradation